Generation of precursor metabolites and energy

Organism: Solanum lycopersicum
Source: Plant Reactome R-SLY-2961031; GO: generation of precursor metabolites and energy (GO:0006091)

Inferred computationally, by protein orthology, from the curated rice pathway; names of forms and residue numbers follow that pathway's proteins.

Part of: Metabolism and regulation
Contains the pathways:
- Mitochondrial pyruvate metabolism
- TCA cycle (plant)

Genes (sub-pathways included) (24): ICDH1, LOC100736507, LOC101243791, LOC101245444, LOC101246159, LOC101246460, LOC101246962, LOC101249011, LOC101252979, LOC101253277, LOC101253647, LOC101256641, LOC101264112, LOC101265278, LOC101268590, LOC543863, LOC543943, LOC544237, SCOA, Solyc02g092730.3, Solyc05g054640.3, alpha-kGDH, mMDH1, mMDH2